Organism: Cannabis sativa

Inferred computationally, by protein orthology, from the curated rice pathway; names of forms and residue numbers follow that pathway's proteins.

Steps (the source gives no order):

Step 1. Expression of MADS14
Outputs: novel_gene_3777_5bd9a17a
Location: nucleoplasm

Step 2. Expression of MADS15
Outputs: novel_gene_3777_5bd9a17a
Location: nucleoplasm
Activators (+): FAC (Hd3a:14-3-3:FD1) | FAC (RFT1:14-3-3:FD1)
Where:
  FAC (Hd3a:14-3-3:FD1) = complex of 2 Ghost homologue of Phosphorylated FD1, Hd3a:14-3-3 tetramer
  Hd3a:14-3-3 tetramer = complex of 2 Ghost homologue of Hd3a, 2 LOC115698665
  FAC (RFT1:14-3-3:FD1) = complex of RFT1:14-3-3 tetramer, 2 Ghost homologue of Phosphorylated FD1 at S192
  RFT1:14-3-3 tetramer = complex of 2 LOC115698665, 2 Ghost homologue of RFT1

Step 3. Phosphorylation of FD1
Reaction: FD1:CIPK3 -> Phosphorylated FD1:CIPK3
Location: nucleoplasm
Enzyme or catalyst: evm.TU.06.462, protein serine/threonine kinase activity (EC 2.7.11.-)
Where:
  FD1:CIPK3 = complex of evm.TU.06.462, Ghost homologue of FD1
  Phosphorylated FD1:CIPK3 = complex of evm.TU.06.462, Ghost homologue of Phosphorylated FD1 at S192

Step 4. Translocation of Hd3a:14-3-3 tetramer
Reaction: Hd3a:GF14C heterotetramer [cytosol] -> Hd3a:14-3-3 tetramer [nucleoplasm]
Where:
  Hd3a:GF14C heterotetramer = complex of 2 LOC115698665, 2 Ghost homologue of Hd3a

Step 5. Translocation of RFT1:14-3-3 tetramer
Reaction: RFT1:14-3-3 tetramer [cytosol] -> RFT1:14-3-3 tetramer [nucleoplasm]

Members (3): LOC115698665, evm.TU.06.462, novel_gene_3777_5bd9a17a

Name of the pathway: Transition from vegetative to reproductive shoot apical meristem
Plant Reactome R-CSC-8934257; GO: inflorescence development (GO:0010229)

Parent pathway: Inflorescence development